One subsystem of EMBL GEMs Halobacillus mangrovi KTB 131, a genome-scale metabolic model of Halobacillus mangrovi KTB 131: 4 reactions and 2 genes.
The model file names no subsystems; reactions are grouped by the subsystem or pathway that their identifiers have in BiGG, VMH, KEGG or MetaCyc, so a group may be only a fragment of its pathway.

reaction | equation | compartment | EC | gene rule | PMID
FmnRD dependent monooxygenase  methanesulfonate | Methanesulfonate + O2 + Flavin mononucleotide reduced → Formaldehyde + FMN + H+ + H2O + Sulfite | cytosol | - | - | -
Sulfite reductase  NADPH2 | 4 H+ + 3 NADPH + Sulfite → 3 H2O + Hydrogen sulfide + 3 NADP+ | cytosol | 1.8.1.2 | WP_085029858.1 or WP_085029859.1 | -
FMN dependent monooxygenase  hexanesulfonate | O2 + Flavin mononucleotide reduced + Hexanesulfonate → FMN + H+ + H2O + Sulfite + Hexanal | cytosol | - | - | -
FMN dependent monooxygenase  taurine | O2 + Taurine + Flavin mononucleotide reduced → FMN + H+ + H2O + Sulfite + Aminoacetaldehyde | cytosol | - | - | -

Subsystem: Phosphate and sulfur